MapMan bin: Amino acid metabolism > degradation > gamma-aminobutyrate (GABA)
Species: Musa acuminata
Database: MapMan bin assignment (PLAZA 5.0)
Identifier: 4.2.2
Parent bin: Amino acid metabolism > degradation
Child terms with annotated genes: Amino acid metabolism > degradation > gamma-aminobutyrate (GABA) > gamma-aminobutyric acid pyruvate transaminase (1); Amino acid metabolism > degradation > gamma-aminobutyrate (GABA) > succinate formation (1); Amino acid metabolism > degradation > gamma-aminobutyrate (GABA) > gamma-hydroxybutyrate formation (1)

Amino acid metabolism > degradation > gamma-aminobutyrate (GABA) > gamma-aminobutyric acid pyruvate transaminase (1):
Ma05_g00320

Amino acid metabolism > degradation > gamma-aminobutyrate (GABA) > succinate formation (1):
Ma05_g29200

Amino acid metabolism > degradation > gamma-aminobutyrate (GABA) > gamma-hydroxybutyrate formation (1):
Ma08_g29570
